Cationic antimicrobial peptide (CAMP) resistance - Stutzerimonas chloritidismutans
KEGG pathway pchl01503
Organism: Stutzerimonas chloritidismutans (Prokaryotes > Bacteria > other Gammaproteobacteria > Stutzerimonas)
Projected from a reference pathway through KEGG orthologs, so not all of it need apply to this organism.
Only part of this genome's gene assignments is listed here.
Class: Human Diseases > Drug resistance: antimicrobial

Interactions and regulation (reference wiring, genes placed by orthology):
* Key: -> activation, -| inhibition, => induced expression, =| repressed expression, --- binding, -+- dissociation, ..> indirect effect, -/- lost interaction, ... state change.
* LLJ08_01210 [acrA]/LLJ08_01580 [acrA]/LLJ08_04910 [acrA] --- LLJ08_01585 [acrB]/LLJ08_04905 [acrB]
* the complex of LLJ08_01210 [acrA]/LLJ08_01580 [acrA]/LLJ08_04910 [acrA] + LLJ08_01585 [acrB]/LLJ08_04905 [acrB] --- LLJ08_02295 [tolC]
* lpxA -> KDO2-lipid A

Genes:
* lpxA (LLJ08_13820): UDP-N-acetylglucosamine acyltransferase [K00677; EC 2.3.1.129]
* LLJ08_01210: efflux RND transporter periplasmic adaptor subunit [K03585]
* LLJ08_01580: efflux RND transporter periplasmic adaptor subunit [K03585]
* LLJ08_04910: efflux RND transporter periplasmic adaptor subunit [K03585]
* LLJ08_13190: peptidylprolyl isomerase [K03767; EC 5.2.1.8]
* LLJ08_02295: TolC family outer membrane protein [K12340]
* LLJ08_01585: efflux RND transporter permease subunit [K18138]
* LLJ08_04905: multidrug efflux RND transporter permease subunit [K18138]
